Ether lipid biosynthesis in Sparus aurata

Class: Glycerolipid metabolism. Proteins placed by automatic annotation (unreviewed entries).

Member: alkylglycerone-phosphate synthase (EC 2.5.1.26). Genes: agps (A0A671YBZ7)
  a long chain fatty alcohol + a 1-acylglycerone 3-phosphate = a 1-O-alkylglycerone 3-phosphate + a long-chain fatty acid + H(+) [RHEA:36171]
Member: alkylglycerone-phosphate synthase (EC 2.5.1.26). Genes: agps (A0A671YC34)
  a long chain fatty alcohol + a 1-acylglycerone 3-phosphate = a 1-O-alkylglycerone 3-phosphate + a long-chain fatty acid + H(+) [RHEA:36171]
  1-hexadecanoylglycerone 3-phosphate + hexadecan-1-ol = 1-O-hexadecylglycerone 3-phosphate + hexadecanoate + H(+) [RHEA:40659]
  1-hexadecanoylglycerone 3-phosphate + a long-chain fatty acid = a 1-acylglycerone 3-phosphate + hexadecanoate [RHEA:40727]
Member: alkylglycerone-phosphate synthase (EC 2.5.1.26). Genes: agps (A0A671YCD3)
  a long chain fatty alcohol + a 1-acylglycerone 3-phosphate = a 1-O-alkylglycerone 3-phosphate + a long-chain fatty acid + H(+) [RHEA:36171]
  1-hexadecanoylglycerone 3-phosphate + a long-chain fatty acid = a 1-acylglycerone 3-phosphate + hexadecanoate [RHEA:40727]
  1-hexadecanoylglycerone 3-phosphate + hexadecan-1-ol = 1-O-hexadecylglycerone 3-phosphate + hexadecanoate + H(+) [RHEA:40659]
